A KEGG organism pathway
Organism: Allosaccharopolyspora coralli (Prokaryotes > Bacteria > Actinomycetota > Allosaccharopolyspora)
Derived from the reference map by orthology, which does not show that the pathway is active here.

Reaction sequence 1 (genes listed for only part of it):
Step 1: Pyruvate => (R)-2-Methylmalate. Reaction R07399. No gene is listed for this step.
Step 2: (R)-2-Methylmalate <=> 2-Methylmaleate. (R)-2-Methylmalate <=> 2-Methylmaleate + H2O (R03896, EC 4.2.1.35). Catalysed by 3-isopropylmalate/(R)-2-methylmalate dehydratase large subunit: leuC (GIY23_17595); 3-isopropylmalate/(R)-2-methylmalate dehydratase small subunit: leuD (GIY23_17590).
Step 3: 2-Methylmaleate <=> D-erythro-3-Methylmalate. 2-Methylmaleate + H2O <=> D-erythro-3-Methylmalate (R03898, EC 4.2.1.35). Catalysed by 3-isopropylmalate/(R)-2-methylmalate dehydratase large subunit: leuC; 3-isopropylmalate/(R)-2-methylmalate dehydratase small subunit: leuD.
Step 4: D-erythro-3-Methylmalate <=> 2-Oxobutanoate. 2-Oxobutanoate + CO2 + NADH + H+ <=> D-erythro-3-Methylmalate + NAD+ (R00994, EC 1.1.1.85). Catalysed by 3-isopropylmalate dehydrogenase: GIY23_17645.

Further reactions:
Pyruvate => (S)-2-Acetolactate. (S)-2-Acetolactate + CO2 <=> 2 Pyruvate (R00226, EC 2.2.1.6). Catalysed by acetolactate synthase I/II/III large subunit: GIY23_17670; acetolactate synthase I/III small subunit: ilvN (GIY23_17665).
Itaconate <=> Itaconyl-CoA. ATP + Itaconate + CoA <=> ADP + Orthophosphate + Itaconyl-CoA (R02404, EC 6.2.1.5). Catalysed by succinyl-CoA synthetase alpha subunit: sucD (GIY23_19695); succinyl-CoA synthetase beta subunit: sucC (GIY23_19700).
Itaconyl-CoA <=> Itaconate. Succinyl-CoA + Itaconate <=> Succinate + Itaconyl-CoA (R02407, EC 2.8.3.-). Catalysed by itaconate CoA-transferase: GIY23_13735.
(S)-2-Methylmalate <=> (3S)-Citramalyl-CoA. Succinyl-CoA + (S)-2-Methylmalate <=> Succinate + (3S)-Citramalyl-CoA (R03154, EC 2.8.3.22). Catalysed by itaconate CoA-transferase: GIY23_13735.

This pathway is C5-Branched dibasic acid metabolism - Allosaccharopolyspora coralli.
KEGG pathway sace00660
Class: Metabolism > Carbohydrate metabolism
